A KEGG organism pathway
Organism: Methylacidimicrobium sp. AP8 (Prokaryotes > Bacteria > Verrucomicrobiota > Methylacidimicrobium)
Derived from the reference map by orthology, which does not show that the pathway is active here.

Reaction sequence 1
1) GTP => (8S)-3',8-Cyclo-7,8-dihydroguanosine 5'-triphosphate. GTP + S-Adenosyl-L-methionine + Reduced acceptor <=> (8S)-3',8-Cyclo-7,8-dihydroguanosine 5'-triphosphate + 5'-Deoxyadenosine + L-Methionine + Acceptor (R09394, EC 4.1.99.22). Catalysed by GTP 3',8-cyclase: moaA (MTHMO_1925).
2) (8S)-3',8-Cyclo-7,8-dihydroguanosine 5'-triphosphate => Precursor Z. (8S)-3',8-Cyclo-7,8-dihydroguanosine 5'-triphosphate + H2O <=> Precursor Z + Diphosphate (R11372, EC 4.6.1.17). Catalysed by cyclic pyranopterin monophosphate synthase: moaC (MTHMO_0089).
3) Precursor Z => Molybdopterin. Precursor Z + 2 Thiocarboxy-[sulfur-carrier protein] <=> Molybdopterin + 2 Sulfur-carrier protein (R09395, EC 2.8.1.12). Catalysed by molybdopterin synthase catalytic subunit: moaE (MTHMO_1923).
4) Molybdopterin => Adenylated molybdopterin. ATP + Molybdopterin <=> Diphosphate + Adenylated molybdopterin (R09726, EC 2.7.7.75). Catalysed by molybdopterin adenylyltransferase: mog (MTHMO_0090).
5) Adenylated molybdopterin => Molybdoenzyme molybdenum cofactor. Adenylated molybdopterin + Molybdate <=> Molybdoenzyme molybdenum cofactor + AMP + H2O (R09735, EC 2.10.1.1). Catalysed by molybdopterin molybdotransferase: MTHMO_1070, MTHMO_0088.

Reaction sequence 2 (genes listed for only part of it)
1) GTP => Formamidopyrimidine nucleoside triphosphate. GTP + H2O <=> Formamidopyrimidine nucleoside triphosphate (R00428, EC 3.5.4.16). Catalysed by GTP cyclohydrolase IB: folE (MTHMO_2231).
2) Formamidopyrimidine nucleoside triphosphate => 2,5-Diaminopyrimidine nucleoside triphosphate. Formamidopyrimidine nucleoside triphosphate + H2O <=> 2,5-Diaminopyrimidine nucleoside triphosphate + Formate (R05046, EC 3.5.4.16). Catalysed by GTP cyclohydrolase IB: folE.
3) 2,5-Diaminopyrimidine nucleoside triphosphate <=> 2,5-Diamino-6-(5'-triphosphoryl-3',4'-trihydroxy-2'-oxopentyl)-amino-4-oxopyrimidine (R05048, EC 3.5.4.16). Catalysed by GTP cyclohydrolase IB: folE.
4) 2,5-Diamino-6-(5'-triphosphoryl-3',4'-trihydroxy-2'-oxopentyl)-amino-4-oxopyrimidine => 7,8-Dihydroneopterin 3'-triphosphate. 7,8-Dihydroneopterin 3'-triphosphate + H2O <=> 2,5-Diamino-6-(5'-triphosphoryl-3',4'-trihydroxy-2'-oxopentyl)-amino-4-oxopyrimidine (R04639, EC 3.5.4.16). Catalysed by GTP cyclohydrolase IB: folE.
5) 7,8-Dihydroneopterin 3'-triphosphate => Dihydroneopterin phosphate. Reaction R04638. No gene is listed for this step.
6) Dihydroneopterin phosphate => 7,8-Dihydroneopterin. Reaction R04621. No gene is listed for this step.
  Alternative to steps 5-6: 7,8-Dihydroneopterin 3'-triphosphate => 7,8-Dihydroneopterin. 7,8-Dihydroneopterin 3'-triphosphate + 3 H2O <=> 7,8-Dihydroneopterin + 3 Orthophosphate (R04620, EC 3.1.3.1). Catalysed by alkaline phosphatase D: phoD (MTHMO_1631).
7) 7,8-Dihydroneopterin => 6-(Hydroxymethyl)-7,8-dihydropterin. 7,8-Dihydroneopterin <=> Glycolaldehyde + 6-(Hydroxymethyl)-7,8-dihydropterin (R03504, EC 4.1.2.25). Catalysed by 7,8-dihydroneopterin aldolase/epimerase/oxygenase: MTHMO_1740.
8) 6-(Hydroxymethyl)-7,8-dihydropterin => 6-Hydroxymethyl-7,8-dihydropterin diphosphate. ATP + 6-(Hydroxymethyl)-7,8-dihydropterin <=> AMP + 6-Hydroxymethyl-7,8-dihydropterin diphosphate (R03503, EC 2.7.6.3). Catalysed by 2-amino-4-hydroxy-6-hydroxymethyldihydropteridine diphosphokinase: folK (MTHMO_1901).
9) From the product of step 7: 6-(Hydroxymethyl)-7,8-dihydropterin => Dihydropteroate. 6-(Hydroxymethyl)-7,8-dihydropterin + 4-Aminobenzoate <=> Dihydropteroate + H2O (R03066, EC 2.5.1.15). Catalysed by dihydropteroate synthase: folP (MTHMO_1998), MTHMO_2356.
10) From the product of step 8: 6-Hydroxymethyl-7,8-dihydropterin diphosphate => Dihydropteroate. 6-Hydroxymethyl-7,8-dihydropterin diphosphate + 4-Aminobenzoate <=> Diphosphate + Dihydropteroate (R03067, EC 2.5.1.15). Catalysed by dihydropteroate synthase: folP, MTHMO_2356.
11) Dihydropteroate => Dihydrofolate. ATP + Dihydropteroate + L-Glutamate <=> ADP + Orthophosphate + Dihydrofolate (R02237, EC 6.3.2.12, 6.3.2.17). Catalysed by dihydrofolate synthase / folylpolyglutamate synthase: folC (MTHMO_0307).
12) Dihydrofolate <=> Tetrahydrofolate. Reaction R00936 or R00939. No gene is listed for this step.

Reaction sequence 3 (genes listed for only part of it)
1) GTP => Formamidopyrimidine nucleoside triphosphate. Reaction R00428 (folE), as in step 1 of reaction sequence 2.
2) Formamidopyrimidine nucleoside triphosphate => 2,5-Diaminopyrimidine nucleoside triphosphate. Reaction R05046 (folE), as in step 2 of reaction sequence 2.
3) 2,5-Diaminopyrimidine nucleoside triphosphate => 2,5-Diamino-6-(5'-triphosphoryl-3',4'-trihydroxy-2'-oxopentyl)-amino-4-oxopyrimidine. Reaction R05048 (folE), as in step 3 of reaction sequence 2.
4) 2,5-Diamino-6-(5'-triphosphoryl-3',4'-trihydroxy-2'-oxopentyl)-amino-4-oxopyrimidine => 7,8-Dihydroneopterin 3'-triphosphate. Reaction R04639 (folE), as in step 4 of reaction sequence 2.
5) 7,8-Dihydroneopterin 3'-triphosphate => 6-Carboxy-5,6,7,8-tetrahydropterin. 7,8-Dihydroneopterin 3'-triphosphate + H2O <=> 6-Carboxy-5,6,7,8-tetrahydropterin + Acetaldehyde + Triphosphate (R09959, EC 4.1.2.50). Catalysed by 6-pyruvoyltetrahydropterin/6-carboxytetrahydropterin synthase: ygcM (MTHMO_1837).
6) 6-Carboxy-5,6,7,8-tetrahydropterin => 7-Carboxy-7-carbaguanine. 6-Carboxy-5,6,7,8-tetrahydropterin <=> 7-Carboxy-7-carbaguanine + Ammonia (R10002, EC 4.3.99.3). Catalysed by 7-carboxy-7-deazaguanine synthase: queE (MTHMO_1831).
7) 7-Carboxy-7-carbaguanine => 7-Cyano-7-carbaguanine. Reaction R09978. No gene is listed for this step.
8) 7-Cyano-7-carbaguanine => 7-Aminomethyl-7-carbaguanine. Reaction R07605. No gene is listed for this step.

Further reactions
  GTP => 2,5-Diamino-6-(5-phospho-D-ribosylamino)pyrimidin-4(3H)-one. GTP + 4 H2O <=> Formate + 2,5-Diamino-6-(5-phospho-D-ribosylamino)pyrimidin-4(3H)-one + 2 Orthophosphate (R00425, EC 3.5.4.25). Catalysed by 3,4-dihydroxy 2-butanone 4-phosphate synthase / GTP cyclohydrolase II: ribBA (MTHMO_2311).
  7,8-Dihydroneopterin 3'-triphosphate => 6-Pyruvoyltetrahydropterin. 7,8-Dihydroneopterin 3'-triphosphate <=> 6-Pyruvoyltetrahydropterin + Triphosphate (R04286, EC 4.2.3.12). Catalysed by 6-pyruvoyltetrahydropterin/6-carboxytetrahydropterin synthase: ygcM.
  7,8-Dihydroneopterin => 7,8-Dihydroxanthopterin. 7,8-Dihydroneopterin + Oxygen <=> 7,8-Dihydroxanthopterin + Formate + Glycolaldehyde (R11037, EC 1.13.11.81). Catalysed by 7,8-dihydroneopterin aldolase/epimerase/oxygenase: MTHMO_1740.
  7,8-Dihydroneopterin <=> 7,8-Dihydromonapterin (R11073, EC 5.1.99.8). Catalysed by 7,8-dihydroneopterin aldolase/epimerase/oxygenase: MTHMO_1740.
  Tetrahydrofolate <=> THF-L-glutamate. ATP + Tetrahydrofolate + L-Glutamate <=> ADP + Orthophosphate + THF-L-glutamate (R00942, EC 6.3.2.17). Catalysed by dihydrofolate synthase / folylpolyglutamate synthase: folC.
  4a-Hydroxytetrahydrobiopterin => Dihydrobiopterin. 4a-Hydroxytetrahydrobiopterin <=> Dihydrobiopterin + H2O (R04734, EC 4.2.1.96). Catalysed by 4a-hydroxytetrahydrobiopterin dehydratase: MTHMO_1755.
  Molybdoenzyme molybdenum cofactor => Guanylyl molybdenum cofactor. Molybdoenzyme molybdenum cofactor + GTP <=> Guanylyl molybdenum cofactor + Diphosphate (R11581, EC 2.7.7.77). Catalysed by molybdenum cofactor guanylyltransferase: mobA (MTHMO_1069).
  Molybdoenzyme molybdenum cofactor => Cytidylyl molybdenum cofactor. Molybdoenzyme molybdenum cofactor + CTP <=> Cytidylyl molybdenum cofactor + Diphosphate (R11582, EC 2.7.7.76). Catalysed by molybdenum cofactor cytidylyltransferase: MTHMO_0411.
  Chorismate => 4-Amino-4-deoxychorismate. Chorismate + L-Glutamine <=> 4-Amino-4-deoxychorismate + L-Glutamate (R01716, EC 2.6.1.85). Catalysed by para-aminobenzoate synthetase component I: MTHMO_2238.
  4-Amino-4-deoxychorismate => 4-Aminobenzoate. 4-Amino-4-deoxychorismate <=> 4-Aminobenzoate + Pyruvate (R05553, EC 4.1.3.38). Catalysed by 4-amino-4-deoxychorismate lyase: MTHMO_0922.
  THF-polyglutamate <=> THF-polyglutamate. ATP + THF-polyglutamate(n) + L-Glutamate <=> ADP + Orthophosphate + THF-polyglutamate(n+1) (R04241, EC 6.3.2.17). Catalysed by dihydrofolate synthase / folylpolyglutamate synthase: folC.

The pathway described above: Folate biosynthesis - Methylacidimicrobium sp. AP8
KEGG pathway meap00790
Class: Metabolism > Metabolism of cofactors and vitamins

Modules complete in this genome
  Molybdenum cofactor biosynthesis, GTP => molybdenum cofactor (M00880)
